Organism: Durio zibethinus
Source: MapMan bin assignment (PLAZA 5.0)

Genes assigned to this bin (4):
Duzib248G0203, Duzib041G0669, Duzib116G0451, Duzib132G0294

MapMan bin: Protein biosynthesis > ribosome biogenesis > large ribosomal subunit (LSU) > LSU proteome > component RPL3
Identifier: 17.1.2.1.1
Parent bin: Protein biosynthesis > ribosome biogenesis > large ribosomal subunit (LSU) > LSU proteome
